IMP biosynthesis via de novo pathway in Flavobacterium sangjuense

Class: Purine metabolism. Proteins placed by automatic annotation (unreviewed entries).

Sub-pathway: IMP from 5-formamido-1-(5-phospho-D-ribosyl)imidazole-4-carboxamide
Step 1 of 1: IMP cyclohydrolase (EC 3.5.4.10); phosphoribosylaminoimidazolecarboxamide formyltransferase (EC 2.1.2.3). Genes: purH (GS03_00995, A0A4P7PUF0)
  IMP + H2O = 5-formamido-1-(5-phospho-D-ribosyl)imidazole-4-carboxamide [RHEA:18445]
  (6R)-10-formyltetrahydrofolate + 5-amino-1-(5-phospho-beta-D-ribosyl)imidazole-4-carboxamide = 5-formamido-1-(5-phospho-D-ribosyl)imidazole-4-carboxamide + (6S)-5,6,7,8-tetrahydrofolate [RHEA:22192]

Sub-pathway: N(1)-(5-phospho-D-ribosyl)glycinamide from 5-phospho-alpha-D-ribose 1-diphosphate
Step 2 of 2: phosphoribosylamine--glycine ligase (EC 6.3.4.13). Genes: purD (GS03_00623, A0A4P7PQL9)
  5-phospho-beta-D-ribosylamine + glycine + ATP = N(1)-(5-phospho-beta-D-ribosyl)glycinamide + ADP + phosphate + H(+) [RHEA:17453]

Sub-pathway: N(2)-formyl-N(1)-(5-phospho-D-ribosyl)glycinamide from N(1)-(5-phospho-D-ribosyl)glycinamide (10-formyl THF route)
Step 1 of 1: phosphoribosylglycinamide formyltransferase 1 (EC 2.1.2.2). Genes: purN (GS03_00482, A0A4P7PQC8)
  N(1)-(5-phospho-beta-D-ribosyl)glycinamide + (6R)-10-formyltetrahydrofolate = N(2)-formyl-N(1)-(5-phospho-beta-D-ribosyl)glycinamide + (6S)-5,6,7,8-tetrahydrofolate + H(+) [RHEA:15053]

Sub-pathway: 5-amino-1-(5-phospho-D-ribosyl)imidazole from N(2)-formyl-N(1)-(5-phospho-D-ribosyl)glycinamide
Step 1 of 2: phosphoribosylformylglycinamidine synthase (EC 6.3.5.3). Genes: purL (GS03_02563, A0A4P7PVK2)
  N(2)-formyl-N(1)-(5-phospho-beta-D-ribosyl)glycinamide + L-glutamine + ATP + H2O = 2-formamido-N(1)-(5-O-phospho-beta-D-ribosyl)acetamidine + L-glutamate + ADP + phosphate + H(+) [RHEA:17129]
Step 2 of 2: phosphoribosylformylglycinamidine cyclo-ligase (EC 6.3.3.1). Genes: purM (GS03_01278, A0A4P7PU15)
  2-formamido-N(1)-(5-O-phospho-beta-D-ribosyl)acetamidine + ATP = 5-amino-1-(5-phospho-beta-D-ribosyl)imidazole + ADP + phosphate + H(+) [RHEA:23032]

Sub-pathway: 5-amino-1-(5-phospho-D-ribosyl)imidazole-4-carboxylate from 5-amino-1-(5-phospho-D-ribosyl)imidazole (N5-CAIR route)
Step 1 of 2: 5-(carboxyamino)imidazole ribonucleotide synthase (EC 6.3.4.18). Genes: purK (GS03_01159, A0A4P7PRY5)
  5-amino-1-(5-phospho-beta-D-ribosyl)imidazole + hydrogencarbonate + ATP = 5-carboxyamino-1-(5-phospho-D-ribosyl)imidazole + ADP + phosphate + 2 H(+) [RHEA:19317]
Step 2 of 2: 5-(carboxyamino)imidazole ribonucleotide mutase (EC 5.4.99.18). Genes: purE (GS03_01158, A0A4P7PTS1)
  5-carboxyamino-1-(5-phospho-D-ribosyl)imidazole + H(+) = 5-amino-1-(5-phospho-D-ribosyl)imidazole-4-carboxylate [RHEA:13193]

Sub-pathway: 5-amino-1-(5-phospho-D-ribosyl)imidazole-4-carboxamide from 5-amino-1-(5-phospho-D-ribosyl)imidazole-4-carboxylate
Step 1 of 2: phosphoribosylaminoimidazolesuccinocarboxamide synthase (EC 6.3.2.6). Genes: purC (GS03_02577, A0A4P7PW61)
  5-amino-1-(5-phospho-D-ribosyl)imidazole-4-carboxylate + L-aspartate + ATP = (2S)-2-[5-amino-1-(5-phospho-beta-D-ribosyl)imidazole-4-carboxamido]succinate + ADP + phosphate + 2 H(+) [RHEA:22628]
Step 2 of 2: adenylosuccinate lyase (EC 4.3.2.2). Genes: purB (GS03_01890, A0A4P7PUM2)
  (2S)-2-[5-amino-1-(5-phospho-beta-D-ribosyl)imidazole-4-carboxamido]succinate = 5-amino-1-(5-phospho-beta-D-ribosyl)imidazole-4-carboxamide + fumarate [RHEA:23920]
  N(6)-(1,2-dicarboxyethyl)-AMP = fumarate + AMP [RHEA:16853]

Sub-pathway: formate from 10-formyl-5,6,7,8-tetrahydrofolate
Step 1 of 1: formyltetrahydrofolate deformylase (EC 3.5.1.10). Genes: purU (GS03_01877, A0A4P7PVQ4)
  (6R)-10-formyltetrahydrofolate + H2O = (6S)-5,6,7,8-tetrahydrofolate + formate + H(+) [RHEA:19833]
